# GDF1
Organism: Macaca mulatta

Receptors in cell-cell communication lists:
1. ACVR1B: listed by ConnectomeDB2025; inferred from the human pair; PMID 17936261
2. ACVR2A: listed by ConnectomeDB2025; inferred from the human pair; PMID 17936261
3. ACVR2B: listed by ConnectomeDB2025; inferred from the human pair; PMID 17936261